Organism: Mus musculus (translated from human by orthology)

Regulation collected from pathway and interaction resources:
1. Foxp3 (Forkhead box protein P3) regulates transcription of [this gene product] [HTRIdb; PMID 20554955]

Target: Krt28
Identifier: A6BLY7
Protein name: Keratin, type I cytoskeletal 28